Organism: Mionectes macconnelli. Proteins placed by automatic annotation (unreviewed entries).

Member: palmitoyl-CoA hydrolase (EC 3.1.2.2). Genes: Acot11 (MIOMAC_R02562, A0A7K5K350)
  hexadecanoyl-CoA + H2O = hexadecanoate + CoA + H(+) [RHEA:16645]
  tetradecanoyl-CoA + H2O = tetradecanoate + CoA + H(+) [RHEA:40119]
  dodecanoyl-CoA + H2O = dodecanoate + CoA + H(+) [RHEA:30135]
  butanoyl-CoA + H2O = butanoate + CoA + H(+) [RHEA:40111]
Other members. Genes: Tmem189 (MIOMAC_R02116, A0A7K5K1G1)

Pathway: fatty acid metabolism (lipid metabolism) in Mionectes macconnelli.
